Pathway: beta-Alanine metabolism - Flavobacterium johnsoniae UW101
KEGG pathway fjo00410
Organism: Flavobacterium johnsoniae UW101 (Prokaryotes > Bacteria > Bacteroidota > Flavobacterium)
The steps and any description are KEGG's general ones. This genome's genes are matched to them by orthology.
Class: Metabolism > Metabolism of other amino acids

## Reactions
* Propanoyl-CoA <=> Propenoyl-CoA. Propanoyl-CoA + Oxygen <=> Propenoyl-CoA + Hydrogen peroxide (R12356, EC 1.3.3.6). Catalysed by acyl-CoA oxidase: Fjoh_3394.
* beta-Alanine => Pantothenate. ATP + (R)-Pantoate + beta-Alanine <=> AMP + Diphosphate + Pantothenate (R02473, EC 6.3.2.1). Catalysed by pantoate--beta-alanine ligase: Fjoh_0825.
* L-Aspartate => beta-Alanine. L-Aspartate <=> beta-Alanine + CO2 (R00489, EC 4.1.1.11). Catalysed by aspartate 1-decarboxylase: Fjoh_0826.
* 3-Aminopropanal => beta-Alanine. 3-Aminopropanal + NAD+ + H2O <=> beta-Alanine + NADH + H+ (R00904, EC 1.2.1.3). Catalysed by aldehyde dehydrogenase (NAD+): Fjoh_4713.
* 4-Aminobutyraldehyde => 4-Aminobutanoate. 4-Aminobutyraldehyde + NAD+ + H2O <=> 4-Aminobutanoate + NADH + H+ (R02549, EC 1.2.1.3). Catalysed by aldehyde dehydrogenase (NAD+): Fjoh_4713.
